Riboflavin biosynthesis in Hornefia porci

Class: Cofactor biosynthesis. Proteins placed by automatic annotation (unreviewed entries).

Sub-pathway: 2-hydroxy-3-oxobutyl phosphate from D-ribulose 5-phosphate
Step 1 of 1: 3,4-dihydroxy-2-butanone-4-phosphate synthase (EC 4.1.99.12); GTP cyclohydrolase II (EC 3.5.4.25). Genes: ribBA (BHK98_01075, A0A1Q9JEZ4)
  D-ribulose 5-phosphate = (2S)-2-hydroxy-3-oxobutyl phosphate + formate + H(+) [RHEA:18457]
  GTP + 4 H2O = 2,5-diamino-6-hydroxy-4-(5-phosphoribosylamino)-pyrimidine + formate + 2 phosphate + 3 H(+) [RHEA:23704]

Sub-pathway: 5-amino-6-(D-ribitylamino)uracil from GTP
Step 2 of 4: diaminohydroxyphosphoribosylaminopyrimidine deaminase (EC 3.5.4.26); 5-amino-6-(5-phosphoribosylamino)uracil reductase (EC 1.1.1.193). Genes: BHK98_01085 (A0A1Q9JF23)
  2,5-diamino-6-hydroxy-4-(5-phosphoribosylamino)-pyrimidine + H2O + H(+) = 5-amino-6-(5-phospho-D-ribosylamino)uracil + NH4(+) [RHEA:21868]
  5-amino-6-(5-phospho-D-ribitylamino)uracil + NADP(+) = 5-amino-6-(5-phospho-D-ribosylamino)uracil + NADPH + H(+) [RHEA:17845]

Sub-pathway: riboflavin from 2-hydroxy-3-oxobutyl phosphate and 5-amino-6-(D-ribitylamino)uracil
Step 1 of 2: 6,7-dimethyl-8-ribityllumazine synthase (EC 2.5.1.78). Genes: ribH (BHK98_01070, A0A1Q9JF19)
  (2S)-2-hydroxy-3-oxobutyl phosphate + 5-amino-6-(D-ribitylamino)uracil = 6,7-dimethyl-8-(1-D-ribityl)lumazine + phosphate + 2 H2O + H(+) [RHEA:26152]
